L-lysine degradation via saccharopine pathway in Coptis chinensis

Class: Amino-acid degradation. Proteins placed by automatic annotation (unreviewed entries).

Sub-pathway: glutaryl-CoA from L-lysine
Step 6 of 6: dihydrolipoyllysine-residue succinyltransferase (EC 2.3.1.61). Genes: IFM89_035272 (A0A835LFD5)
  N(6)-[(R)-dihydrolipoyl]-L-lysyl-[protein] + succinyl-CoA = N(6)-[(R)-S(8)-succinyldihydrolipoyl]-L-lysyl-[protein] + CoA [RHEA:15213]

Not placed at a step:
Other members. Genes: IFM89_039658 (A0A835GVB4)
